7-cyano-7-deazaguanine biosynthesis in Verticiella sediminum

Class: Purine metabolism. Proteins placed by automatic annotation (unreviewed entries).

Member: 6-carboxytetrahydropterin synthase (EC 4.1.2.50). Genes: FOZ76_06410 (A0A556AWM1)
  7,8-dihydroneopterin 3'-triphosphate + H2O = 6-carboxy-5,6,7,8-tetrahydropterin + triphosphate + acetaldehyde + 2 H(+) [RHEA:27966]
Member: 7-carboxy-7-deazaguanine synthase (EC 4.3.99.3). Genes: queE (FOZ76_06415, A0A556AWM4)
  6-carboxy-5,6,7,8-tetrahydropterin + H(+) = 7-carboxy-7-carbaguanine + NH4(+) [RHEA:27974]
Member: 7-cyano-7-deazaguanine synthase (EC 6.3.4.20). Genes: queC (FOZ76_06420, A0A556AWM5)
  7-carboxy-7-carbaguanine + NH4(+) + 2 ATP = 7-cyano-7-carbaguanine + 2 AMP + 2 diphosphate + 2 H(+) [RHEA:27982]
